# Lipopolysaccharide biosynthesis - Calothrix sp. NIES-2098
KEGG pathway caln00540
Organism: Calothrix sp. NIES-2098 (Prokaryotes > Bacteria > Cyanobacteriota > Calothrix)
Derived from the reference map by orthology, which does not show that the pathway is active here.
Class: Metabolism > Glycan biosynthesis and metabolism

Reactions:
* UDP-N-acetyl-alpha-D-glucosamine => UDP-3-O-(3-hydroxytetradecanoyl)-N-acetylglucosamine. (3R)-3-Hydroxytetradecanoyl-[acyl-carrier protein] + UDP-N-acetyl-alpha-D-glucosamine <=> Acyl-carrier protein + UDP-3-O-(3-hydroxytetradecanoyl)-N-acetylglucosamine (R04567, EC 2.3.1.129). Catalysed by UDP-N-acetylglucosamine acyltransferase: NIES2098_20870.
* UDP-3-O-(3-hydroxytetradecanoyl)-N-acetylglucosamine => UDP-3-O-(3-hydroxytetradecanoyl)-D-glucosamine. UDP-3-O-(3-hydroxytetradecanoyl)-N-acetylglucosamine + H2O <=> UDP-3-O-(3-hydroxytetradecanoyl)-D-glucosamine + Acetate (R04587, EC 3.5.1.108). Catalysed by UDP-3-O-[3-hydroxymyristoyl] N-acetylglucosamine deacetylase: NIES2098_20890.
* UDP-3-O-(3-hydroxytetradecanoyl)-D-glucosamine => UDP-2,3-bis(3-hydroxytetradecanoyl)glucosamine. UDP-3-O-(3-hydroxytetradecanoyl)-D-glucosamine + (3R)-3-Hydroxytetradecanoyl-[acyl-carrier protein] <=> UDP-2,3-bis(3-hydroxytetradecanoyl)glucosamine + Acyl-carrier protein (R04550, EC 2.3.1.191). Catalysed by UDP-3-O-[3-hydroxymyristoyl] glucosamine N-acyltransferase: NIES2098_27100.
* UDP-2,3-bis(3-hydroxytetradecanoyl)glucosamine + Lipid X => Lipid A disaccharide. UDP-2,3-bis(3-hydroxytetradecanoyl)glucosamine + Lipid X <=> UDP + Lipid A disaccharide (R04606, EC 2.4.1.182). Catalysed by lipid-A-disaccharide synthase: lpxB (NIES2098_20860).
